Clusters of the STRING functional association network
Organism: Bacillus atrophaeus

Mixed, incl. Cytochrome P450, and ubiE/COQ5 methyltransferase family: cyp102A1, nos, AJF84364.1, prpE, AJF84510.1, AJF84511.1, oleI, AJF84513.1, AJF85820.1, AJF85822.1, AJF87279.1, AJF87852.1
Aromatase activity, and ubiE/COQ5 methyltransferase family: cyp102A1, nos, AJF84364.1, AJF85820.1, AJF85822.1, AJF87852.1
Menaquinone biosynthesis: menC, menE, menH, menD, menF
Mixed, incl. Citrate cycle (TCA cycle), and Oxidoreductase activity, acting on the CH-NH2 group of donors: AJF84000.1, AJF84138.1, AJF84139.1, AJF84140.1, acoL, citA, rocG, AJF84335.1, AJF84336.1, AJF84651.1, pdhA, pdhB, pdhC, lpdA, glsA, pyc, sucC, sucD, glnA, acnA, gltD, AJF85145.1, sucB, sucA, AJF85409.1, gudB, AJF85638.1, bfmBAB, bfmBAA, lpdA-2, buk, ldh, ptb, prpB, prpD, lipM, gcvPB, gcvPA, gcvT, murI, sdhB, sdhA, sdhC, mdh, icd, citZ, pckA, lipA, gcvH, fumC, lipL, AJF87839.1, glsA-2, ldh-2
Citrate cycle (TCA cycle), and Oxidoreductase activity, acting on the CH-NH2 group of donors: AJF84000.1, AJF84138.1, AJF84139.1, AJF84140.1, acoL, citA, rocG, AJF84651.1, pdhA, pdhB, pdhC, lpdA, glsA, pyc, sucC, sucD, glnA, acnA, gltD, AJF85145.1, sucB, sucA, AJF85409.1, gudB, AJF85638.1, bfmBAB, bfmBAA, lpdA-2, buk, ldh, ptb, prpB, prpD, gcvPB, gcvPA, gcvT, murI, sdhB, sdhA, sdhC, mdh, icd, citZ, pckA, gcvH, fumC, AJF87839.1, glsA-2, ldh-2
Citrate cycle (TCA cycle), and Branched-chain amino acid catabolic process: AJF84138.1, AJF84139.1, AJF84140.1, acoL, citA, AJF84651.1, pdhA, pdhB, pdhC, lpdA, pyc, sucC, sucD, acnA, sucB, sucA, AJF85409.1, AJF85638.1, bfmBAB, bfmBAA, lpdA-2, buk, ldh, ptb, prpB, prpD, sdhB, sdhA, sdhC, mdh, icd, citZ, pckA, fumC, ldh-2
Citrate cycle (TCA cycle), and Branched-chain amino acid catabolic process: AJF84138.1, AJF84139.1, AJF84140.1, acoL, pdhA, pdhB, pdhC, lpdA, sucC, sucD, sucB, sucA, AJF85638.1, bfmBAB, bfmBAA, lpdA-2, buk, ldh, ptb, sdhB, sdhA, sdhC, fumC
Mixed, incl. Oxidoreductase activity, acting on the aldehyde or oxo group of donors, disulfide as acceptor, and Dihydrolipoyl dehydrogenase activity: AJF84138.1, AJF84139.1, AJF84140.1, acoL, pdhA, pdhB, pdhC, lpdA, AJF85638.1, bfmBAB, bfmBAA, lpdA-2, buk, ldh, ptb
Pyruvate dehydrogenase activity, and S-acetyltransferase activity: AJF84138.1, AJF84139.1, AJF84140.1, acoL, pdhA, pdhB, pdhC, lpdA
Mixed, incl. Branched-chain amino acid catabolic process, and Acetokinase family: AJF85638.1, bfmBAB, bfmBAA, lpdA-2, buk, ldh, ptb
CoA-ligase, and Succinate dehydrogenase activity: sucC, sucD, sdhB, sdhA, sdhC
Tricarboxylic acid cycle, and Gluconeogenesis: citA, AJF84651.1, pyc, acnA, AJF85409.1, prpB, prpD, mdh, icd, citZ, pckA, ldh-2
Citrate cycle (TCA cycle): citA, AJF84651.1, pyc, mdh, pckA
Propionate metabolic process, and Citrate synthase activity: acnA, prpB, prpD, icd, citZ
Large ribosomal subunit, and rRNA-binding: rplC, rplW, rplV, rplF, rplR, rpmD, rplO
Oxidoreductase activity, acting on the CH-NH2 group of donors, and Glycine catabolic process: rocG, glnA, gltD, AJF85145.1, gudB, gcvPB, gcvPA, gcvT, gcvH, AJF87839.1
Oxidoreductase activity, acting on the CH-NH2 group of donors, NAD or NADP as acceptor: rocG, glnA, gltD, AJF85145.1, gudB
Lipoic acid metabolism: AJF84335.1, AJF84336.1, lipM, lipA, lipL
Mixed, incl. glyceraldehyde-3-phosphate dehydrogenase (NAD+) (non-phosphorylating) activity, and acetyl-CoA biosynthetic process: acyP, AJF84343.1, AJF84350.1, mmsA, AJF84690.1, AJF85284.1, ackA, AJF86048.1, AJF86071.1, eutD, AJF86819.1, AJF87013.1
glyceraldehyde-3-phosphate dehydrogenase (NAD+) (non-phosphorylating) activity, and Acid-thiol ligase activity: AJF85284.1, AJF86048.1, AJF86071.1, AJF86819.1, AJF87013.1
Proline metabolic process: pruA, AJF84579.1, proB, proA, proB-2, proC, proC-2, AJF85790.1, fadM, fadM-2, pruA-2, AJF87482.1
Proline metabolic process: pruA, AJF84579.1, proC, proC-2, fadM, fadM-2, pruA-2
Mixed, incl. Glyoxalase-like domain, and L,D-transpeptidase catalytic domain: AJF85628.1, AJF85629.1, mce, AJF85631.1, AJF85632.1, mce-2
Mixed, incl. KR domain, and Pyridine nucleotide-disulphide oxidoreductase: AJF84083.1, fabL, sspE, AJF84188.1, AJF84189.1, AJF84190.1, ydaD, AJF84355.1, yjlD, AJF85027.1, AJF85254.1, AJF85569.1, alaS, AJF85940.1, rdgB, rph, AJF85995.1, AJF86285.1, AJF86292.1, AJF86389.1, sulP, AJF86674.1, AJF86675.1, AJF86785.1, AJF86911.1, rapF, fosB, AJF86937.1, AJF87011.1, AJF87290.1, AJF87592.1
Mixed, incl. Pyridine nucleotide-disulphide oxidoreductase, and KR domain: AJF84083.1, ydaD, AJF84355.1, yjlD, AJF85027.1, AJF85254.1, AJF85569.1, alaS, AJF85940.1, rdgB, rph, AJF85995.1, AJF86285.1, AJF86292.1, AJF86389.1, sulP, AJF86674.1, AJF86675.1, AJF86785.1, AJF86937.1, AJF87011.1, AJF87290.1, AJF87592.1
Mixed, incl. Pyridine nucleotide-disulphide oxidoreductase, and Sulfate permease family: AJF84083.1, ydaD, AJF84355.1, yjlD, AJF85254.1, AJF85569.1, alaS, AJF86285.1, AJF86292.1, AJF86389.1, sulP, AJF86674.1, AJF86675.1, AJF86785.1, AJF86937.1, AJF87011.1, AJF87290.1, AJF87592.1
Pyridine nucleotide-disulphide oxidoreductase, and Sulfate permease family: AJF84355.1, yjlD, AJF85254.1, AJF86285.1, AJF86292.1, sulP, AJF87290.1
Mixed, incl. Chromatin remodeling, and Likely ribonuclease with RNase H fold.: AJF84083.1, AJF85569.1, alaS, AJF86389.1, AJF86674.1, AJF86675.1, AJF86937.1, AJF87592.1
Mixed, incl. 3 exoribonuclease family, domain 2, and Purine nucleoside triphosphate catabolic process: AJF85027.1, AJF85940.1, rdgB, rph, AJF85995.1
Mixed, incl. Enoyl-[acyl-carrier-protein] reductase (NADH) activity, and ATPase-coupled lipid transmembrane transporter activity: fabL, sspE, AJF84188.1, AJF84189.1, AJF84190.1
D-amino acid biosynthetic process, and Phenylalanine metabolism: AJF84273.1, dat, alr, ald, AJF86341.1
Amino-acid biosynthesis, and Valine metabolic process: serC, argC, argJ, argB, argD, AJF84694.1, dapD, AJF84712.1, asd, AJF84958.1, dapA, AJF87725.1, ilvA, ilvD, dapB, hisC, serA, lysA, argR, leuD, leuC, leuB, leuA, ilvC, ilvN, ilvB, AJF85951.1, argH, argG, hisK, AJF86089.1, AJF86097.1, dapF, thrB, thrC, AJF87787.1, hisE, hisF, hisA, hisH, hisB, hisD, hisG, hisZ, AJF86548.1, budA, alsS, ilvE, AvtA, rocF, AJF87062.1, rocD, AJF87094.1, AJF87103.1, ilvE-2, AJF87498.1, AJF87551.1
Branched-chain amino acid biosynthetic process, and Diaminopimelate metabolic process: serC, AJF84694.1, dapD, AJF84712.1, asd, AJF84958.1, dapA, AJF87725.1, ilvA, ilvD, dapB, serA, lysA, leuD, leuC, leuB, leuA, ilvC, ilvN, ilvB, AJF85951.1, AJF86089.1, AJF86097.1, dapF, thrB, thrC, AJF87787.1, budA, alsS, ilvE, AvtA, AJF87094.1, AJF87103.1, ilvE-2, AJF87498.1, AJF87551.1
Branched-chain amino acid biosynthetic process, and Vitamin B6 metabolism: serC, AJF87725.1, ilvA, ilvD, serA, leuD, leuC, leuB, leuA, ilvC, ilvN, ilvB, AJF86089.1, thrB, thrC, AJF87787.1, budA, alsS, ilvE, AvtA, AJF87094.1, ilvE-2, AJF87551.1
C5-Branched dibasic acid metabolism, and Malate dehydrogenase activity: leuD, leuC, leuB, leuA, ilvC, ilvN, ilvB, AJF86089.1, budA, alsS, AJF87094.1, AJF87551.1
Leucine biosynthesis, and Acetolactate synthase activity: leuD, leuC, leuB, leuA, ilvC, ilvN, ilvB
Threonine biosynthesis, and Isoleucine biosynthesis: AJF87725.1, ilvA, thrB, thrC, AJF87787.1
Diaminopimelate metabolic process: AJF84694.1, dapD, asd, AJF84958.1, dapA, dapB, lysA, AJF85951.1, dapF, AJF87103.1, AJF87498.1
Lysine biosynthesis: dapA, dapB, lysA, dapF, AJF87103.1
Ribosome: rpmF, rpmB, rpsP, rplS, rpsB, rpsO, RpsA, rpsU, rpsT, rpmA, rplU, rplI, rpsR, rpsF, AJF87131.1, rplY, rplK, rplA, rplJ, rplL, fusA, rpmJ, rplQ, rplM, rpsI
